A KEGG organism pathway
Organism: Phascolarctos cinereus (koala) (Eukaryotes > Animals > Mammals > other Metatheria)
Derived from the reference map by orthology, which does not show that the pathway is active here.

Interactions and regulation (reference wiring, genes placed by orthology)
  Key: -> activation, -| inhibition, => induced expression, =| repressed expression, --- binding, -+- dissociation, ..> indirect effect, -/- lost interaction, ... state change.
  ITPR1/ITPR3 is linked to NOS1 and CALML6 group (CALML6, CALM3, CALML4, CALM1, CALM2, 110199039 [CALM]) via Calcium cation
  CALML6 group -> CAMK2A group (CAMK2A, CAMK2B, CAMK2D, CAMK2G)
  CAMK2A group -> NOS1 (phosphorylation)
  CAMK2A group -> MAPK1/MAPK3 (indirect effect)
  NOS1 is linked to MAPK1/MAPK3 and RASD1 via Nitric oxide
  NOS1 --- NOS1AP/110194979 [NOS1AP]
  NOS1AP/110194979 [NOS1AP] --- RASD1
  RASD1 -> GNAI1 group (GNAI1, GNAI2, GNAI3, GNAO1, GNB1, GNB2, GNB3, GNB4, GNB5, GNG3, GNG4, GNG5, GNG7, GNG8, GNG10, GNG11, GNG12, GNG14, GNG13, GNGT1, GNGT2)
  GNAI1 group -> MAPK1/MAPK3 (indirect effect)
  MAPK1/MAPK3 -> RPS6KA5 (phosphorylation)
  RPS6KA5 -> CREB1 (phosphorylation)
  CREB1 => PER1/PER2/PER3; FOS
  RYR1/RYR2/RYR3 is linked to NOS1 and CALML6 group via Calcium cation
  L-Glutamate is linked to GRIA1 group (GRIA1, GRIA2, GRIA3, GRIA4) and GRIN1 group (GRIN1, GRIN2A, GRIN2B, GRIN2C, GRIN2D) (relation type not given)
  GRIN1 group is linked to NOS1 and CALML6 group via Calcium cation
  GRIN1 group -> CACNA1G/CACNA1H/CACNA1I (indirect effect)
  CACNA1G/CACNA1H/CACNA1I is linked to NOS1 and CALML6 group via Calcium cation
  GRIA1 group -> GRIN1 group (indirect effect)
  GRIN1 group -> CACNA1C/CACNA1D (indirect effect)
  CACNA1C/CACNA1D is linked to CALML6 group and NOS1 via Calcium cation
  NOS1 is linked to GUCY1A1 group (GUCY1A1, GUCY1A2, GUCY1B1, 110196646 [GUCY1B]) via Nitric oxide
  GUCY1A1 group is linked to PRKG1/PRKG2 via 3',5'-Cyclic GMP
  PRKG1/PRKG2 -> CREB1 (indirect effect)
  ADCYAP1 -> ADCYAP1R1
  ADCYAP1R1 -> GNAS group (GNAS, GNB1, GNB2, GNB3, GNB4, GNB5, GNG3, GNG4, GNG5, GNG7, GNG8, GNG10, GNG11, GNG12, GNG14, GNG13, GNGT1, GNGT2)
  GNAS group -> ADCY1 group (ADCY1, ADCY2, ADCY3, ADCY4, ADCY5, ADCY6, ADCY7, ADCY8, ADCY9, ADCY10, 110217232 [ADCY10])
  ADCY1 group is linked to PRKACB/PRKACA/110199822 [PKA] via 3',5'-Cyclic AMP
  PRKACB/PRKACA/110199822 [PKA] -> CREB1 (phosphorylation)
  PRKACB/PRKACA/110199822 [PKA] -> RPS6KA5 (indirect effect)
  ADCYAP1R1 -> GNAS
  GNAS -> ADCY1 group
  GNAS -+- GNB1 group (GNB1, GNB2, GNB3, GNB4, GNB5, GNG3, GNG4, GNG5, GNG7, GNG8, GNG10, GNG11, GNG12, GNG14, GNG13, GNGT1, GNGT2)
  GNB1 group -> MAPK1/MAPK3 (indirect effect)
  RASD1 -| GNB1 group; PRKACB/PRKACA/110199822 [PKA] (indirect effect)
  Melatonin is linked to MTNR1B and MTNR1A/GPR50 (relation type not given)
  MTNR1B -> GNAI2 group (GNAI1, GNAI2, GNAI3, GNB1, GNB2, GNB3, GNB4, GNB5, GNG3, GNG4, GNG5, GNG7, GNG8, GNG10, GNG11, GNG12, GNG14, GNG13, GNGT1, GNGT2); GNAQ group (GNAQ, GNB1, GNB2, GNB3, GNB4, GNB5, GNG3, GNG4, GNG5, GNG7, GNG8, GNG10, GNG11, GNG12, GNG14, GNG13, GNGT1, GNGT2)
  GNAI2 group -| ADCY1 group
  GNAQ group -> PLCB3 group (PLCB3, PLCB1, PLCB4, PLCB2)
  PLCB3 group is linked to PRKCA/PRKCB/PRKCG via Diacylglycerol
  MTNR1A/GPR50 -> GNAI2 group
  GNAI2 group -> KCNJ3 group (KCNJ3, KCNJ6, KCNJ9, KCNJ5)

Genes
  CALML6 (110197786): calmodulin-like protein 6 [K02183]
  110199039: calmodulin-A-like [K02183]
  CALM3 (110202401): calmodulin isoform X1 [K02183]
  CALML4 (110205749): calmodulin-like protein 4 isoform X1 [K02183]
  CALM1 (110217739): calmodulin [K02183]
  CALM2 (110218482): calmodulin [K02183]
  PER2 (110198036): LOW QUALITY PROTEIN: period circadian protein homolog 2 [K02633]
  PRKCA (110218307): protein kinase C alpha type [K02677; EC 2.7.11.13]
  MTNR1A (110195674): melatonin receptor type 1A [K04285]
  GPR50 (110199994): melatonin-related receptor isoform X1 [K04285]
  MTNR1B (110218056): melatonin receptor type 1B [K04286]
  110199822: cAMP-dependent protein kinase catalytic subunit alpha [K04345; EC 2.7.11.11]
  PRKACB (110209926): cAMP-dependent protein kinase catalytic subunit beta [K04345; EC 2.7.11.11]
  PRKACA (110214178): cAMP-dependent protein kinase catalytic subunit alpha isoform X1 [K04345; EC 2.7.11.11]
  GNG12 (110212886): guanine nucleotide-binding protein G(I)/G(S)/G(O) subunit gamma-12 [K04347]
  GNG14 (110214163): uncharacterized LOC105372280 homolog [K04347]
  MAPK1 (110215167): LOW QUALITY PROTEIN: mitogen-activated protein kinase 1 [K04371; EC 2.7.11.24]
  MAPK3 (110221918): mitogen-activated protein kinase 3 [K04371; EC 2.7.11.24]
  FOS (110208312): proto-oncogene c-Fos [K04379]
  RPS6KA5 (110217798): ribosomal protein S6 kinase alpha-5 [K04445; EC 2.7.11.1]
  CAMK2A (110192850): calcium/calmodulin-dependent protein kinase type II subunit alpha isoform X1 [K04515; EC 2.7.11.17]
  CAMK2B (110206572): calcium/calmodulin-dependent protein kinase type II subunit beta isoform X1 [K04515; EC 2.7.11.17]
  CAMK2D (110218623): calcium/calmodulin-dependent protein kinase type II subunit delta isoform X1 [K04515; EC 2.7.11.17]
  CAMK2G (110221437): calcium/calmodulin-dependent protein kinase type II subunit gamma isoform X1 [K04515; EC 2.7.11.17]
  GNAO1 (110193656): guanine nucleotide-binding protein G(o) subunit alpha isoform X1 [K04534]
  GNB1 (110200602): guanine nucleotide-binding protein G(I)/G(S)/G(T) subunit beta-1 [K04536]
  GNB2 (110202795): guanine nucleotide-binding protein G(I)/G(S)/G(T) subunit beta-2 [K04537]
  GNB4 (110204582): guanine nucleotide-binding protein subunit beta-4 [K04538]
  GNB5 (110204813): LOW QUALITY PROTEIN: guanine nucleotide-binding protein subunit beta-5 [K04539]
  GNG3 (110195466): guanine nucleotide-binding protein G(I)/G(S)/G(O) subunit gamma-3 [K04540]
  GNG4 (110217882): guanine nucleotide-binding protein G(I)/G(S)/G(O) subunit gamma-4 [K04541]
  GNG5 (110209930): guanine nucleotide-binding protein G(I)/G(S)/G(O) subunit gamma-5 [K04542]
  GNG7 (110223453): guanine nucleotide-binding protein G(I)/G(S)/G(O) subunit gamma-7 [K04543]
  GNG8 (110202405): guanine nucleotide-binding protein G(I)/G(S)/G(O) subunit gamma-8 isoform X1 [K04544]
  GNG10 (110198231): guanine nucleotide-binding protein G(I)/G(S)/G(O) subunit gamma-10 [K04545]
  GNG11 (110202413): guanine nucleotide-binding protein G(I)/G(S)/G(O) subunit gamma-11 [K04546]
  GNG13 (110222026): guanine nucleotide-binding protein G(I)/G(S)/G(O) subunit gamma-13 [K04547]
  GNGT1 (110202430): guanine nucleotide-binding protein G(T) subunit gamma-T1 [K04548]
  GNGT2 (110215704): guanine nucleotide-binding protein G(I)/G(S)/G(O) subunit gamma-T2 [K04549]
  ADCYAP1R1 (110192960): pituitary adenylate cyclase-activating polypeptide type I receptor [K04587]
  GNAI1 (110206959): guanine nucleotide-binding protein G(i) subunit alpha-1 [K04630]
  GNAI2 (110216929): guanine nucleotide-binding protein G(i) subunit alpha-2 [K04630]
  GNAI3 (110218213): guanine nucleotide-binding protein G(k) subunit alpha isoform X1 [K04630]
  GNAS (110205152): guanine nucleotide-binding protein G(s) subunit alpha [K04632]
  GNAQ (110214560): guanine nucleotide-binding protein G(q) subunit alpha [K04634]
  CACNA1C (110218748): LOW QUALITY PROTEIN: voltage-dependent L-type calcium channel subunit alpha-1C [K04850]
  CACNA1D (110197022): voltage-dependent L-type calcium channel subunit alpha-1D isoform X1 [K04851]
  CACNA1G (110198356): voltage-dependent calcium channel T type alpha-1G [K04854]
  CACNA1H (110221964): voltage-dependent calcium channel T type alpha-1H [K04855]
  CACNA1I (110205804): voltage-dependent calcium channel T type alpha-1I [K04856]
  ITPR1 (110195613): inositol 1,4,5-trisphosphate receptor type 1 isoform X1 [K04958]
  ITPR3 (110217180): inositol 1,4,5-trisphosphate receptor type 3 [K04960]
  RYR1 (110202421): LOW QUALITY PROTEIN: ryanodine receptor 1 [K04961]
  RYR2 (110217820): LOW QUALITY PROTEIN: ryanodine receptor 2 [K04962]
  RYR3 (110214928): ryanodine receptor 3 [K04963]
  KCNJ3 (110220761): LOW QUALITY PROTEIN: G protein-activated inward rectifier potassium channel 1 [K04997]
  KCNJ5 (110192579): G protein-activated inward rectifier potassium channel 4 [K04999]
  KCNJ6 (110214930): G protein-activated inward rectifier potassium channel 2 isoform X1 [K05000]
  KCNJ9 (110203104): G protein-activated inward rectifier potassium channel 3 [K05002]
  GRIA1 (110202335): glutamate receptor 1 [K05197]
  GRIA2 (110213704): glutamate receptor 2 [K05198]
  GRIA3 (110200953): glutamate receptor 3 isoform X1 [K05199]
  GRIA4 (110214998): glutamate receptor 4 [K05200]
  GRIN1 (110205260): glutamate receptor ionotropic, NMDA 1 isoform X1 [K05208]
  GRIN2A (110198344): glutamate receptor ionotropic, NMDA 2A isoform X1 [K05209]
  GRIN2B (110218783): LOW QUALITY PROTEIN: glutamate receptor ionotropic, NMDA 2B [K05210]
  GRIN2C (110219335): glutamate receptor ionotropic, NMDA 2C isoform X1 [K05211]
  GRIN2D (110219850): LOW QUALITY PROTEIN: glutamate receptor ionotropic, NMDA 2D [K05212]
  ADCYAP1 (110197088): pituitary adenylate cyclase-activating polypeptide isoform X1 [K05262]
  PLCB3 (110195440): LOW QUALITY PROTEIN: 1-phosphatidylinositol 4,5-bisphosphate phosphodiesterase beta-3 [K05858; EC 3.1.4.11]
  PLCB1 (110207938): 1-phosphatidylinositol 4,5-bisphosphate phosphodiesterase beta-1 isoform X1 [K05858; EC 3.1.4.11]
  PLCB4 (110207974): 1-phosphatidylinositol 4,5-bisphosphate phosphodiesterase beta-4 isoform X1 [K05858; EC 3.1.4.11]
  PLCB2 (110223673): 1-phosphatidylinositol 4,5-bisphosphate phosphodiesterase beta-2 isoform X1 [K05858; EC 3.1.4.11]
  CREB1 (110223284): cyclic AMP-responsive element-binding protein 1 isoform X1 [K05870]
  PRKG1 (110199927): cGMP-dependent protein kinase 1 [K07376; EC 2.7.11.12]
  GNB3 (110213789): guanine nucleotide-binding protein G(I)/G(S)/G(T) subunit beta-3 [K07825]
  RASD1 (110194828): RAS, dexamethasone-induced Ras-related protein 1 [K07843]
  ADCY1 (110197533): adenylate cyclase type 1 [K08041; EC 4.6.1.1]
  ADCY2 (110220436): adenylate cyclase type 2 [K08042; EC 4.6.1.1]
  ADCY3 (110206523): LOW QUALITY PROTEIN: adenylate cyclase type 3 [K08043; EC 4.6.1.1]
  ADCY4 (110197384): adenylate cyclase type 4 isoform X1 [K08044; EC 4.6.1.1]
  ADCY5 (110208122): LOW QUALITY PROTEIN: adenylate cyclase type 5 [K08045; EC 4.6.1.1]
  ADCY6 (110201474): LOW QUALITY PROTEIN: adenylate cyclase type 6 [K08046; EC 4.6.1.1]
  ADCY7 (110207473): adenylate cyclase type 7 isoform X1 [K08047; EC 4.6.1.1]
  ADCY8 (110216073): LOW QUALITY PROTEIN: adenylate cyclase type 8 [K08048; EC 4.6.1.1]
  ADCY9 (110214660): LOW QUALITY PROTEIN: adenylate cyclase type 9 [K08049; EC 4.6.1.1]
  ADCY10 (110199732): adenylate cyclase type 10 isoform X1 [K11265; EC 4.6.1.1]
  110217232: adenylate cyclase type 10-like isoform X1 [K11265; EC 4.6.1.1]
  GUCY1A1 (110213640): LOW QUALITY PROTEIN: guanylate cyclase soluble subunit alpha-3 [K12318; EC 4.6.1.2]
  GUCY1A2 (110214955): LOW QUALITY PROTEIN: guanylate cyclase soluble subunit alpha-2 [K12318; EC 4.6.1.2]
  110196646: guanylate cyclase soluble subunit beta-2-like [K12319; EC 4.6.1.2]
  GUCY1B1 (110213660): guanylate cyclase soluble subunit beta-1 [K12319; EC 4.6.1.2]
  NOS1 (110222812): LOW QUALITY PROTEIN: nitric oxide synthase, brain [K13240; EC 1.14.13.39]
  110194979: carboxyl-terminal PDZ ligand of neuronal nitric oxide synthase protein [K16513]
  NOS1AP (110209895): carboxyl-terminal PDZ ligand of neuronal nitric oxide synthase protein [K16513]
  PRKG2 (110209720): cGMP-dependent protein kinase 2 [K19477; EC 2.7.11.12]
  PRKCB (110214622): protein kinase C beta type isoform X1 [K19662; EC 2.7.11.13]
  PRKCG (110220182): LOW QUALITY PROTEIN: protein kinase C gamma type [K19663; EC 2.7.11.13]
  PER1 (110194251): period circadian protein homolog 1 [K21944]
  PER3 (110199812): period circadian protein homolog 3 [K21945]

The pathway described above: Circadian entrainment - Phascolarctos cinereus (koala)
KEGG pathway pcw04713
Class: Organismal Systems > Environmental adaptation

Circadian entrainment is a fundamental property by which the period of the internal biological clock is entrained by recurring exogenous signals, such that the organism's endocrine and behavioral rhythms are synchronized to environmental cues. In mammals, a master clock is located in the suprachiasmatic nuclei (SCN) of the hypothalamus and may synchronize circadian oscillators in peripheral tissues. Light signal is the dominant synchronizer for master SCN clock. Downstream from the retina, glutamate and PACAP are released and trigger the activation of signal transduction cascades, including CamKII and nNOS activity, cAMP- and cGMP-dependent protein kinases, and mitogen-activated protein kinase (MAPK). Of non-photic entrainment, important phase shifting capabilities have been found for melatonin, which inhibits light-induced phase shifts through inhibition of adenylate cyclase (AC). Multiple entrainment pathways converge into CREB regulation. In turn, phosphorylated CREB activates clock gene expression.
